EMBL GEMs Pantoea rwandensis ND04: Lysine metabolism
Organism: Pantoea rwandensis ND04
6 reactions and 6 genes.
The model file names no subsystems; reactions are grouped by the subsystem or pathway that their identifiers have in BiGG, VMH, KEGG or MetaCyc, so a group may be only a fragment of its pathway.

1. Lysine oxygenase, EC 1.13.12.2
   L-Lysine + O2 => CO2 + H+ + H2O + 5-Aminopentanamide  (cytosol)

2. APENTAMAH, EC 3.5.1.30
   H2O + 5-Aminopentanamide => 5-Aminopentanoate + Ammonia  (cytosol)
   Genes: WP_038648348.1

3. 5-aminopentanoate:2-oxoglutarate aminotransferase, EC 2.6.1.48
   2-Oxoglutarate + 5-Aminopentanoate <=> L-Glutamate + 5-Oxopentanoate  (cytosol)
   Genes: WP_038646221.1

4. Glutarate-semialdehyde:NAD+ oxidoreductase, EC 1.2.1.20
   H2O + Nicotinamide adenine dinucleotide + 5-Oxopentanoate => 2 H+ + Nicotinamide adenine dinucleotide - reduced + Glutarate  (cytosol)
   Genes: WP_034829024.1 or WP_038647734.1 or WP_038650018.1

5. Glutaryl-CoA synthetase, EC 6.2.1.6
   ATP + Coenzyme A + Glutarate => ADP + Phosphate + Glutaryl-CoA  (cytosol)
   Genes: WP_034829155.1

6. Glutaryl-CoA dehydrogenase (citosol), EC 1.3.99.7
   Flavin adenine dinucleotide oxidized + H+ + Glutaryl-CoA => Crotonoyl-CoA + CO2 + Flavin adenine dinucleotide reduced  (cytosol)

Genes: WP_038648348.1, WP_038646221.1, WP_034829155.1, WP_034829024.1, WP_038647734.1, WP_038650018.1